Organism: Marine Group I thaumarchaeote. Proteins placed by automatic annotation (unreviewed entries).

Sub-pathway: carbamoyl phosphate from bicarbonate
Step 1 of 1: carbamoyl-phosphate synthase (glutamine-hydrolyzing) (EC 6.3.5.5). Genes: carA (HX834_02095, A0A7K4NGM0)
  hydrogencarbonate + L-glutamine + 2 ATP + H2O = carbamoyl phosphate + L-glutamate + 2 ADP + phosphate + 2 H(+) [RHEA:18633]
  L-glutamine + H2O = L-glutamate + NH4(+) [RHEA:15889]

Sub-pathway: L-arginine from L-ornithine and carbamoyl phosphate
Step 2 of 3: argininosuccinate synthase (EC 6.3.4.5). Genes: argG (HX834_03160, A0A7K4MZ42)
  L-citrulline + L-aspartate + ATP = 2-(N(omega)-L-arginino)succinate + AMP + diphosphate + H(+) [RHEA:10932]
Step 3 of 3: argininosuccinate lyase (EC 4.3.2.1). Genes: argH (HX834_00085, A0A7K4NDI7)
  2-(N(omega)-L-arginino)succinate = fumarate + L-arginine [RHEA:24020]

Not placed at a step:
Member: [amino-group carrier protein]-6-phospho-L-2-aminoadipate reductase (EC 1.2.1.103); [amino-group carrier protein]-5-phospho-L-glutamate reductase (EC 1.2.1.106). Genes: lysY (HX834_03175, A0A7K4N0H9)
  [amino-group carrier protein]-C-terminal-N-(1-carboxy-5-oxopentan-1-yl)-L-glutamine + phosphate + NADP(+) = [amino-group carrier protein]-C-terminal-N-(1-carboxy-5-phosphooxy-5-oxopentan-1-yl)-L-glutamine + NADPH + H(+) [RHEA:41948]
  [amino-group carrier protein]-C-terminal-gamma-(L-glutamyl-5-semialdehyde)-L-glutamate + phosphate + NADP(+) = [amino-group carrier protein]-C-terminal-gamma-(5-phospho-L-glutamyl)-L-glutamate + NADPH + H(+) [RHEA:52668]
Member: [amino-group carrier protein]-L-glutamate 6-kinase (EC 2.7.2.19); [amino-group carrier protein]-L-2-aminoadipate 6-kinase (EC 2.7.2.17). Genes: lysZ (HX834_03180, A0A7K4MYL7)
  [amino-group carrier protein]-C-terminal-gamma-(L-glutamyl)-L-glutamate + ATP = [amino-group carrier protein]-C-terminal-gamma-(5-phospho-L-glutamyl)-L-glutamate + ADP [RHEA:52632]
  [amino-group carrier protein]-C-terminal-N-(1,4-dicarboxybutan-1-yl)-L-glutamine + ATP = [amino-group carrier protein]-C-terminal-N-(1-carboxy-5-phosphooxy-5-oxopentan-1-yl)-L-glutamine + ADP [RHEA:41944]
Member: [amino-group carrier protein]-gamma-(L-ornithyl)-L-glutamate aminotransferase (EC 2.6.1.124); [amino group carrier protein]-gamma-(L-lysyl)-L-glutamate aminotransferase (EC 2.6.1.118). Genes: lysJ (HX834_03185, A0A7K4N085)
  [amino-group carrier protein]-C-terminal-gamma-(L-ornithyl)-L-glutamate + 2-oxoglutarate = [amino-group carrier protein]-C-terminal-gamma-(L-glutamyl-5-semialdehyde)-L-glutamate + L-glutamate [RHEA:52672]
  [amino-group carrier protein]-C-terminal-gamma-(L-lysyl)-L-glutamate + 2-oxoglutarate = [amino-group carrier protein]-C-terminal-N-(1-carboxy-5-oxopentan-1-yl)-L-glutamine + L-glutamate [RHEA:41952]
Member: [amino group carrier protein]-ornithine hydrolase (EC 3.5.1.132); [amino group carrier protein]-lysine hydrolase (EC 3.5.1.130). Genes: lysK (HX834_03210, A0A7K4MZ52)
  [amino-group carrier protein]-C-terminal-gamma-(L-ornithyl)-L-glutamate + H2O = [amino-group carrier protein]-C-terminal-L-glutamate + L-ornithine [RHEA:52676]
  [amino-group carrier protein]-C-terminal-gamma-(L-lysyl)-L-glutamate + H2O = [amino-group carrier protein]-C-terminal-L-glutamate + L-lysine [RHEA:48684]

Pathway: L-arginine biosynthesis (amino-acid biosynthesis) in Marine Group I thaumarchaeote.
